One subsystem of Oribacterium_sp._NK2B42_[OrispNK2B42_FD]-draft (thh32/MiMiC2), a genome-scale metabolic model of Oribacterium sp. NK2B42: 33 reactions and 1 gene.

1. Butanoate:CoA ligase (AMP-forming), EC 6.2.1.3
   ATP + CoA + Butyrate => PPi + H+ + AMP + Butyryl-CoA  (cytosol)
   Genes: scaffold00019_19431_17932

2. Palmitate:CoA ligase (AMP-forming), EC 6.2.1.3
   ATP + CoA + Palmitate => PPi + H+ + AMP + Palmitoyl-CoA  (cytosol)
   Genes: scaffold00019_19431_17932

3. FACOAL140(ISO), EC 6.2.1.3
   ATP + CoA + fa1 => PPi + AMP + fa1coa  (cytosol)
   Genes: scaffold00019_19431_17932

4. FACOAL150(anteiso), EC 6.2.1.3
   ATP + CoA + fa4 => PPi + AMP + fa4coa  (cytosol)
   Genes: scaffold00019_19431_17932

5. FACOAL150(ISO), EC 6.2.1.3
   ATP + CoA + fa3 => PPi + AMP + fa3coa  (cytosol)
   Genes: scaffold00019_19431_17932

6. FACOAL160(ISO), EC 6.2.1.3
   ATP + CoA + fa6 => PPi + AMP + fa6coa  (cytosol)
   Genes: scaffold00019_19431_17932

7. FACOAL170(anteiso), EC 6.2.1.3
   ATP + CoA + fa12 => PPi + AMP + fa12coa  (cytosol)
   Genes: scaffold00019_19431_17932

8. FACOAL170(ISO), EC 6.2.1.3
   ATP + CoA + fa11 => PPi + AMP + fa11coa  (cytosol)
   Genes: scaffold00019_19431_17932

9. acyl-coenzyme A ligase, EC 6.2.1.3
   ATP + CoA + Myristic acid => PPi + H+ + AMP + Myristoyl-CoA  (cytosol)
   Genes: scaffold00019_19431_17932

10. fatty-acid-CoA ligase (decanoate transport via vectoral Co-A coupling), EC 6.2.1.3
   ATP [cytosol] + CoA [cytosol] + H+ [extracellular space] + Decanoate [extracellular space] => PPi [cytosol] + 2 H+ [cytosol] + AMP [cytosol] + Decanoyl-CoA [cytosol]
   Genes: scaffold00019_19431_17932

11. fatty-acid-CoA ligase (dodecanoate transport via vectoral Co-A coupling), EC 6.2.1.3
   ATP [cytosol] + CoA [cytosol] + H+ [extracellular space] + ddca [extracellular space] => PPi [cytosol] + 2 H+ [cytosol] + AMP [cytosol] + Lauroyl-CoA [cytosol]
   Genes: scaffold00019_19431_17932

12. fatty-acid-CoA ligase (tetradecanoate transport via vectoral Co-A coupling), EC 6.2.1.3
   ATP [cytosol] + CoA [cytosol] + H+ [extracellular space] + Myristic acid [extracellular space] => PPi [cytosol] + 2 H+ [cytosol] + AMP [cytosol] + Myristoyl-CoA [cytosol]
   Genes: scaffold00019_19431_17932

13. fatty-acid-CoA ligase (tetradecenoate transport via vectoral Co-A coupling), EC 6.2.1.3
   ATP [cytosol] + CoA [cytosol] + H+ [extracellular space] + tetradecenoate [extracellular space] => PPi [cytosol] + H+ [cytosol] + AMP [cytosol] + Tetradecenoyl-CoA [cytosol]
   Genes: scaffold00019_19431_17932

14. fatty-acid-CoA ligase (hexadecanoate transport via vectoral Co-A coupling), EC 6.2.1.3
   ATP [cytosol] + CoA [cytosol] + H+ [extracellular space] + Palmitate [extracellular space] => PPi [cytosol] + 2 H+ [cytosol] + AMP [cytosol] + Palmitoyl-CoA [cytosol]
   Genes: scaffold00019_19431_17932

15. fatty-acid-CoA ligase (hexadecenoate transport via vectoral Co-A coupling), EC 6.2.1.3
   ATP [cytosol] + CoA [cytosol] + H+ [extracellular space] + hexadecenoate [extracellular space] => PPi [cytosol] + H+ [cytosol] + AMP [cytosol] + Hexadecenoyl-CoA [cytosol]
   Genes: scaffold00019_19431_17932

16. fatty-acid-CoA ligase (octadecanoate transport via vectoral Co-A coupling), EC 6.2.1.3
   ATP [cytosol] + CoA [cytosol] + H+ [extracellular space] + ocdca [extracellular space] => PPi [cytosol] + 2 H+ [cytosol] + AMP [cytosol] + strcoa [cytosol]
   Genes: scaffold00019_19431_17932

17. fatty-acid-CoA ligase (octadecenoate transport via vectoral Co-A coupling), EC 6.2.1.3
   ATP [cytosol] + CoA [cytosol] + H+ [extracellular space] + octadecenoate [extracellular space] => PPi [cytosol] + H+ [cytosol] + AMP [cytosol] + Octadecenoyl-CoA [cytosol]
   Genes: scaffold00019_19431_17932

18. fatty-acid-CoA ligase (hexanoate transport via vectoral Co-A coupling), EC 6.2.1.3
   ATP [cytosol] + CoA [cytosol] + H+ [extracellular space] + Hexanoate [extracellular space] => PPi [cytosol] + 2 H+ [cytosol] + AMP [cytosol] + Hexanoyl-CoA [cytosol]
   Genes: scaffold00019_19431_17932

19. fatty-acid-CoA ligase (octanoate transport via vectoral Co-A coupling), EC 6.2.1.3
   ATP [cytosol] + CoA [cytosol] + H+ [extracellular space] + octanoate [extracellular space] => PPi [cytosol] + 2 H+ [cytosol] + AMP [cytosol] + Octanoyl-CoA [cytosol]
   Genes: scaffold00019_19431_17932

20. octanoyl-CoA ligase, EC 6.2.1.3
   ATP + CoA + octanoate => PPi + H+ + AMP + Octanoyl-CoA  (cytosol)
   Genes: scaffold00019_19431_17932

21. fatty-acid--CoA ligase (octadecynoate), EC 6.2.1.3
   ATP + CoA + octadecynoate => PPi + AMP + Octadecynoyl-CoA  (cytosol)
   Genes: scaffold00019_19431_17932

22. acyl-coenzyme A ligase, EC 6.2.1.3
   ATP + CoA + ocdca => PPi + H+ + AMP + strcoa  (cytosol)
   Genes: scaffold00019_19431_17932

23. acyl-coenzyme A ligase, EC 6.2.1.3
   ATP + CoA + ddca => PPi + H+ + AMP + Lauroyl-CoA  (cytosol)
   Genes: scaffold00019_19431_17932

24. fatty-acid--CoA ligase (decanoate), peroxisomal, EC 6.2.1.3
   ATP + CoA + Decanoate => PPi + H+ + AMP + Decanoyl-CoA  (cytosol)
   Genes: scaffold00019_19431_17932

25. fatty-acid--CoA ligase (Iso-C16:1), EC 6.2.1.3
   ATP + CoA + Fatty acid (Iso-C16:1) <=> PPi + H+ + AMP + Iso-C16:1 CoA  (cytosol)
   Genes: scaffold00019_19431_17932

26. fatty-acid--CoA ligase (anteiso-C17:1), EC 6.2.1.3
   ATP + CoA + Fatty acid (Anteiso-C17:1) <=> PPi + H+ + AMP + Anteiso-C17:1 CoA  (cytosol)
   Genes: scaffold00019_19431_17932

27. fatty-acid--CoA ligase (Iso-C17:1), EC 6.2.1.3
   ATP + CoA + Fatty acid (Iso-C17:1) <=> PPi + H+ + AMP + Iso-C17:1 CoA  (cytosol)
   Genes: scaffold00019_19431_17932

28. fatty-acid--CoA ligase (Iso-C14:0), EC 6.2.1.3
   ATP + CoA + fa1 => PPi + AMP + Iso-C14:0 CoA  (cytosol)
   Genes: scaffold00019_19431_17932

29. fatty-acid--CoA ligase (anteiso-C15:0), EC 6.2.1.3
   ATP + CoA + fa4 => PPi + AMP + Anteiso-C15:0 CoA  (cytosol)
   Genes: scaffold00019_19431_17932

30. fatty-acid--CoA ligase (Iso-C15:0), EC 6.2.1.3
   ATP + CoA + fa3 => PPi + AMP + Iso-C15:0 CoA  (cytosol)
   Genes: scaffold00019_19431_17932

31. fatty-acid--CoA ligase (Iso-C16:0), EC 6.2.1.3
   ATP + CoA + fa6 => PPi + AMP + Iso-C16:0 CoA  (cytosol)
   Genes: scaffold00019_19431_17932

32. fatty-acid--CoA ligase (Iso-C17:0), EC 6.2.1.3
   ATP + CoA + fa11 => PPi + AMP + Iso-C17:0 CoA  (cytosol)
   Genes: scaffold00019_19431_17932

33. acyl coa transferase (c18:1(c9)), EC 6.2.1.3
   ATP + CoA + Oleate => PPi + H+ + AMP + cis-octadec-9-enoyl-coa  (cytosol)
   Genes: scaffold00019_19431_17932

Subsystem: phosphatidylcholine acyl editing